S-adenosyl-L-methionine biosynthesis in Gimesia benthica

Class: Amino-acid biosynthesis. Proteins placed by automatic annotation (unreviewed entries).

Sub-pathway: S-adenosyl-L-methionine from L-methionine
Step 1 of 1: methionine adenosyltransferase (EC 2.5.1.6). Genes: metK (F1728_04005, A0A6I6A948)
  L-methionine + ATP + H2O = S-adenosyl-L-methionine + phosphate + diphosphate [RHEA:21080]
